Wnt signaling pathway - Gymnogyps californianus (California condor)
KEGG pathway gcl04310
Organism: Gymnogyps californianus (California condor) (Eukaryotes > Animals > Birds > Accipitriformes)
Derived from the reference map by orthology, which does not show that the pathway is active here.
Class: Environmental Information Processing > Signal transduction

Wnt proteins are secreted morphogens that are required for basic developmental processes, such as cell-fate specification, progenitor-cell proliferation and the control of asymmetric cell division, in many different species and organs. There are at least three different Wnt pathways: the canonical pathway, the planar cell polarity (PCP) pathway and the Wnt/Ca2+ pathway. In the canonical Wnt pathway, the major effect of Wnt ligand binding to its receptor is the stabilization of cytoplasmic beta-catenin through inhibition of the bea-catenin degradation complex. Beta-catenin is then free to enter the nucleus and activate Wnt-regulated genes through its interaction with TCF (T-cell factor) family transcription factors and concomitant recruitment of coactivators. Planar cell polarity (PCP) signaling leads to the activation of the small GTPases RHOA (RAS homologue gene-family member A) and RAC1, which activate the stress kinase JNK (Jun N-terminal kinase) and ROCK (RHO-associated coiled-coil-containing protein kinase 1) and leads to remodelling of the cytoskeleton and changes in cell adhesion and motility. WNT-Ca2+ signalling is mediated through G proteins and phospholipases and leads to transient increases in cytoplasmic free calcium that subsequently activate the kinase PKC (protein kinase C) and CAMKII (calcium calmodulin mediated kinase II) and the phosphatase calcineurin.

Interactions and regulation (reference wiring, genes placed by orthology)
  Key: -> activation, -| inhibition, => induced expression, =| repressed expression, --- binding, -+- dissociation, ..> indirect effect, -/- lost interaction, ... state change.
  RSPO1 group (RSPO1, RSPO2, RSPO3, RSPO4) is linked to LGR4/LGR5/LGR6 (relation type not given)
  RSPO1 group -| RNF43; ZNRF3
  ZNRF3 -| FZD2 group (FZD2, FZD3, FZD4, FZD8, FZD5, FZD6, FZD1, FZD7, FZD10, FZD9)
  FZD2 group ..> DVL3/DVL1
  DVL3/DVL1 -| GSK3B
  DVL3/DVL1 --- CSNK2A2/CSNK2A1/127028856 [CSNK2A]
  GSK3B --- 127013391 [FRAT2]
  GSK3B -| CTNNB1 (phosphorylation)
  127013391 [FRAT2] --- DVL3/DVL1
  CTNNB1 -> TCF7 group (TCF7, TCF7L1, TCF7L2, LEF1)
  TCF7 group => MYC; JUN; CCND1/CCND2/CCND3; PPARD; MMP7
  RNF43 -| FZD2 group
  CER1 -| WNT2 group (WNT2, WNT2B, WNT3A, WNT3, WNT4, WNT5B, WNT5A, WNT7B, WNT7A, WNT8B, WNT8A, WNT9A, WNT9B, WNT11, WNT16, 127015187 [WNT4], 127019684 [WNT11])
  WNT2 group -> FZD2 group; LRP6/LRP5
  LRP6/LRP5 --- FZD2 group
  NOTUM -| WNT2 group
  SERPINF1 -| LRP6/LRP5
  SFRP1 group (SFRP1, SFRP2, FRZB, SFRP4) -| WNT2 group; FZD2 group
  CXXC4 -| DVL3/DVL1
  PRKACB --- PSEN1
  PRKACB -| GSK3B
  PRKACB phosphorylates CTNNB1
  PSEN1 -> CTNNB1
  CSNK1A1 --- AXIN1/AXIN2; CTNNB1
  AXIN1/AXIN2 --- CSNK1E; DVL3/DVL1; GSK3B; APC2/APC/127027801 [APC]; CTNNB1
  APC2/APC/127027801 [APC] --- CTNNB1; DVL3/DVL1
  LZTS2 -| CTNNB1
  MAP3K7 phosphorylates NLK
  NLK -| TCF7 group (phosphorylation)
  SIRT1 -| CTNNB1
  RUVBL1 --- TCF7 group; CTNNB1
  SMAD4 -> TCF7 group
  CREBBP/EP300 --- TCF7 group
  WIF1 -| WNT2 group
  DKK2/DKK1 -| LRP6/LRP5
  SOST -| LRP6/LRP5
  BAMBI -> LRP6/LRP5; FZD2 group (binding/association)
  BAMBI -> DVL3/DVL1
  APCDD1/APCDD1L -| WNT2 group; LRP6/LRP5
  NKD1 -> DVL3/DVL1
  NKD1 -| DVL3/DVL1
  DVL3/DVL1 ..> RAC1/RAC2
  DVL3/DVL1 --- VANGL1/VANGL2; PRICKLE2/PRICKLE1
  PRICKLE2/PRICKLE1 --- VANGL1/VANGL2
  RAC1/RAC2 -> MAPK10/MAPK8/MAPK9
  SENP2 -| DVL3/DVL1
  APC2/APC/127027801 [APC] --- SKP1
  SKP1 --- TBL1XR1/TBL1X
  TBL1XR1/TBL1X --- APC2/APC/127027801 [APC]
  TBL1XR1/TBL1X ubiquitinates CTNNB1
  SIAH1 --- CACYBP; CTNNB1
  CACYBP --- SKP1
  BTRC/FBXW11 ubiquitinates CTNNB1
  BTRC/FBXW11 --- SKP1
  SKP1 --- CUL1
  CUL1 --- RBX1
  CTNNBIP1 -| CTNNB1
  CTBP1/CTBP2/127021791 [CTBP] -| TCF7 group
  TLE3 group (TLE3, TLE2, TLE1, 127025452 [GRO], 127027179 [GRO]) -| TCF7 group
  CTNND2 -| TCF7 group
  RHOA ..> MAPK10/MAPK8/MAPK9
  RHOA -+- DAAM2/DAAM1
  RHOA -> ROCK2
  DAAM2/DAAM1 --- DVL3/DVL1
  WNT11/127019684 [WNT11] -> FZD2 group
  FZD2 group --- GPC4; ROR1 group (ROR1, ROR2, 127027913 [ROR2], 127028873 [ROR2]); RYK
  INVS --- DVL3/DVL1
  WNT5B/WNT5A -> FZD2 group
  FZD2 group ..> PLCB1/PLCB4/PLCB2
  PLCB1/PLCB4/PLCB2 is linked to CAMK2D/CAMK2G/CAMK2A, PPP3CA group (PPP3CA, PPP3CB, PPP3CC, PPP3R1) and PRKCA/PRKCB via Calcium cation
  PPP3CA group dephosphorylates NFATC1/NFATC2/NFATC3

Genes
  WNT2 (127019944): protein Wnt-2 isoform X1 [K00182]
  WNT2B (127026181): protein Wnt-2b [K00182]
  WNT3A (127013163): protein Wnt-3a [K00312]
  WNT3 (127026511): proto-oncogene Wnt-3 [K00312]
  127015187: protein Wnt-4-like [K00408]
  WNT4 (127024670): protein Wnt-4 isoform X1 [K00408]
  WNT5B (127018538): protein Wnt-5b [K00444]
  WNT5A (127021568): protein Wnt-5a [K00444]
  WNT7B (127018914): protein Wnt-7b isoform X1 [K00572]
  WNT7A (127021560): protein Wnt-7a [K00572]
  WNT8B (127017782): protein Wnt-8b [K00714]
  WNT8A (127022066): protein Wnt-8a [K00714]
  WNT9A (127013714): protein Wnt-9a [K01064]
  WNT9B (127026581): protein Wnt-9b [K01064]
  127019684: protein Wnt-11b-like [K01384]
  WNT11 (127027998): protein Wnt-11 [K01384]
  WNT16 (127014027): protein Wnt-16 [K01558]
  CER1 (127027843): cerberus [K01645]
  NOTUM (127024173): palmitoleoyl-protein carboxylesterase NOTUM [K19882; EC 3.1.1.98]
  WIF1 (127026703): wnt inhibitory factor 1 [K01691]
  SOST (127026599): sclerostin [K16834]
  DKK2 (127015923): dickkopf-related protein 2 [K02165]
  DKK1 (127017984): dickkopf-related protein 1 [K02165]
  SERPINF1 (127024402): pigment epithelium-derived factor [K19614]
  SFRP1 (127025300): secreted frizzled-related protein 1 [K02166]
  SFRP2 (127015882): secreted frizzled-related protein 2 [K02176]
  FRZB (127018382): secreted frizzled-related protein 3 [K25481]
  SFRP4 (127029870): secreted frizzled-related protein 4 [K02185]
  RSPO1 (127024984): R-spondin-1 isoform X1 [K19471]
  RSPO2 (127013347): R-spondin-2 isoform X1 [K23097]
  RSPO3 (127015206): R-spondin-3 [K23098]
  RSPO4 (127023405): R-spondin-4 [K23099]
  LGR4 (127016786): leucine-rich repeat-containing G-protein coupled receptor 4 [K04309]
  LGR5 (127016611): leucine-rich repeat-containing G-protein coupled receptor 5 [K04308]
  LGR6 (127026254): leucine-rich repeat-containing G-protein coupled receptor 6 [K08399]
  RNF43 (127024519): LOW QUALITY PROTEIN: E3 ubiquitin-protein ligase RNF43 [K15694; EC 2.3.2.27]
  ZNRF3 (127022979): E3 ubiquitin-protein ligase ZNRF3 [K16273; EC 2.3.2.27]
  FZD1 (127013372): frizzled-1 [K02432]
  FZD7 (127018624): frizzled-7 [K02432]
  FZD2 (127026402): frizzled-2 [K02235]
  FZD3 (127014412): frizzled-3 [K02329]
  FZD4 (127022801): frizzled-4 [K02354]
  FZD8 (127012615): frizzled-8 isoform X1 [K02375]
  FZD5 (127018504): frizzled-5 [K02375]
  FZD6 (127012793): frizzled-6 [K02376]
  FZD10 (127022790): frizzled-10 [K02842]
  FZD9 (127024334): frizzled-9 [K02842]
  LRP6 (127015090): low-density lipoprotein receptor-related protein 6 [K03068]
  LRP5 (127017128): low-density lipoprotein receptor-related protein 5 [K03068]
  BAMBI (127013325): BMP and activin membrane-bound inhibitor homolog [K10162]
  APCDD1 (127013843): protein APCDD1 isoform X1 [K25812]
  APCDD1L (127023485): protein APCDD1-like [K25812]
  CSNK1E (127029716): casein kinase I [K08960; EC 2.7.11.1]
  CCDC88C (127017419): protein Daple [K25811]
  DVL3 (127019889): segment polarity protein dishevelled homolog DVL-3 isoform X1 [K02353]
  DVL1 (127024818): segment polarity protein dishevelled homolog DVL-1 isoform X1 [K02353]
  127013391: GSK-3-binding protein-like [K03096]
  CSNK2A2 (127021163): casein kinase II subunit alpha' isoform X1 [K03097; EC 2.7.11.1]
  CSNK2A1 (127023310): casein kinase II subunit alpha [K03097; EC 2.7.11.1]
  127028856: casein kinase II subunit alpha-like [K03097; EC 2.7.11.1]
  NKD1 (127021141): protein naked cuticle homolog 1 [K03213]
  CXXC4 (127016249): LOW QUALITY PROTEIN: CXXC-type zinc finger protein 4 [K03344]
  SENP2 (127020087): sentrin-specific protease 2 [K03345; EC 3.4.22.68]
  GSK3B (127025086): glycogen synthase kinase-3 beta isoform X1 [K03083; EC 2.7.11.26]
  CTNNB1 (127012568): catenin beta-1 isoform X1 [K02105]
  AXIN1 (127022370): axin-1 [K02157]
  AXIN2 (127023966): axin-2 [K04385]
  APC2 (127025688): adenomatous polyposis coli protein 2 [K02085]
  APC (127027100): adenomatous polyposis coli protein isoform X1 [K02085]
  127027801: adenomatous polyposis coli protein-like [K02085]
  CSNK1A1 (127022183): casein kinase I isoform X1 [K08957; EC 2.7.11.1]
  TCF7 (127021964): transcription factor 7 [K02620]
  TCF7L1 (127025235): transcription factor 7-like 1 [K04490]
  TCF7L2 (127017519): transcription factor 7-like 2 isoform X1 [K04491]
  LEF1 (127015863): lymphoid enhancer-binding factor 1 isoform X1 [K04492]
  LZTS2 (127017834): LOW QUALITY PROTEIN: leucine zipper putative tumor suppressor 2 [K26471]
  CTNNBIP1 (127024862): beta-catenin-interacting protein 1 [K04493]
  CBY1 (127029760): protein chibby homolog 1 [K23402]
  MCC (127027695): colorectal mutant cancer protein isoform X1 [K26734]
  SIRT1 (127017524): NAD-dependent protein deacetylase sirtuin-1 [K11411; EC 2.3.1.286]
  CTBP1 (127016256): C-terminal-binding protein 1 isoform X1 [K04496; EC 1.1.1.428]
  CTBP2 (127017584): C-terminal-binding protein 2 isoform X1 [K04496; EC 1.1.1.428]
  127021791: C-terminal-binding protein 2 [K04496; EC 1.1.1.428]
  TLE3 (127020406): transducin-like enhancer protein 3 isoform X1 [K04497]
  127025452: transducin-like enhancer protein 1 [K04497]
  TLE2 (127025453): transducin-like enhancer protein 2 isoform X1 [K04497]
  TLE1 (127027155): transducin-like enhancer protein 1 isoform X1 [K04497]
  127027179: transducin-like enhancer protein 4 [K04497]
  CTNND2 (127012814): catenin delta-2 isoform X1 [K23491]
  CREBBP (127022661): CREB-binding protein isoform X1 [K04498; EC 2.3.1.48]
  EP300 (127029638): histone acetyltransferase p300 isoform X1 [K04498; EC 2.3.1.48]
  RUVBL1 (127021496): ruvB-like 1 [K04499; EC 5.6.2.4]
  SMAD4 (127027857): mothers against decapentaplegic homolog 4 isoform X1 [K04501]
  SMAD3 (127020450): mothers against decapentaplegic homolog 3 isoform X1 [K23605]
  MAP3K7 (127014135): mitogen-activated protein kinase kinase kinase 7 isoform X1 [K04427; EC 2.7.11.25]
  NLK (127024618): serine/threonine-protein kinase NLK [K04468; EC 2.7.11.24]
  MYC (127013024): myc proto-oncogene protein [K04377]
  JUN (127019308): transcription factor Jun [K04448]
  CCND1 (127017416): G1/S-specific cyclin-D1 [K04503]
  CCND2 (127016274): G1/S-specific cyclin-D2 [K10151]
  CCND3 (127026163): G1/S-specific cyclin-D3 isoform X1 [K10152]
  CCN4 (127013615): CCN family member 4 isoform X1 [K22471]
  PPARD (127026169): peroxisome proliferator-activated receptor delta isoform X1 [K04504]
  MMP7 (127024740): matrilysin [K01397; EC 3.4.24.23]
  PSEN1 (127016620): presenilin-1 isoform X1 [K04505; EC 3.4.23.-]
  PRKACB (127019058): cAMP-dependent protein kinase catalytic subunit beta isoform X1 [K04345; EC 2.7.11.11]
  SIAH1 (127020939): E3 ubiquitin-protein ligase SIAH1 isoform X1 [K04506; EC 2.3.2.27]
  CACYBP (127018909): calcyclin-binding protein [K04507]
  SKP1 (127021889): S-phase kinase-associated protein 1 [K03094]
  TBL1XR1 (127019932): F-box-like/WD repeat-containing protein TBL1XR1 isoform X1 [K04508]
  TBL1X (127029766): F-box-like/WD repeat-containing protein TBL1X [K04508]
  BTRC (127017891): F-box/WD repeat-containing protein 1A isoform X1 [K03362]
  FBXW11 (127021864): F-box/WD repeat-containing protein 11 isoform X1 [K03362]
  CUL1 (127012844): cullin-1 isoform X1 [K03347]
  RBX1 (127022521): E3 ubiquitin-protein ligase RBX1 [K03868; EC 2.3.2.32]
  CELSR1 (127018235): cadherin EGF LAG seven-pass G-type receptor 1 [K04600]
  CELSR3 (127021386): LOW QUALITY PROTEIN: cadherin EGF LAG seven-pass G-type receptor 3 [K04602]
  VANGL1 (127022231): vang-like protein 1 isoform X1 [K04510]
  VANGL2 (127027018): vang-like protein 2 [K04510]
  PRICKLE2 (127021713): prickle-like protein 2 isoform X1 [K04511]
  PRICKLE1 (127027266): prickle-like protein 1 [K04511]
  INVS (127012812): inversin [K19626]
  ANKRD6 (127015032): LOW QUALITY PROTEIN: ankyrin repeat domain-containing protein 6 [K21435]
  DAAM2 (127015047): disheveled-associated activator of morphogenesis 2 [K04512]
  DAAM1 (127016625): disheveled-associated activator of morphogenesis 1 isoform X1 [K04512]
  RHOA (127021735): transforming protein RhoA [K04513]
  ROCK2 (127013996): rho-associated protein kinase 2 isoform X1 [K17388; EC 2.7.11.39]
  RAC1 (127022202): ras-related C3 botulinum toxin substrate 1 isoform X1 [K04392]
  RAC2 (127014973): ras-related C3 botulinum toxin substrate 2 [K07860]
  MAPK10 (127015438): mitogen-activated protein kinase 10 isoform X1 [K04440; EC 2.7.11.24]
  MAPK8 (127017578): mitogen-activated protein kinase 8 isoform X1 [K04440; EC 2.7.11.24]
  MAPK9 (127022185): mitogen-activated protein kinase 9 isoform X1 [K04440; EC 2.7.11.24]
  GPC4 (127019460): glypican-4 [K08110]
  ROR1 (127018822): inactive tyrosine-protein kinase transmembrane receptor ROR1 [K05122; EC 2.7.10.1]
  ROR2 (127027295): tyrosine-protein kinase transmembrane receptor ROR2 [K05123; EC 2.7.10.1]
  127027913: LOW QUALITY PROTEIN: tyrosine-protein kinase transmembrane receptor ROR2-like [K05123; EC 2.7.10.1]
  127028873: LOW QUALITY PROTEIN: tyrosine-protein kinase transmembrane receptor ROR2-like [K05123; EC 2.7.10.1]
  RYK (127019940): tyrosine-protein kinase RYK isoform X1 [K05128; EC 2.7.10.1]
  PLCB1 (127014099): 1-phosphatidylinositol 4,5-bisphosphate phosphodiesterase beta-1 [K05858; EC 3.1.4.11]
  PLCB4 (127014298): 1-phosphatidylinositol 4,5-bisphosphate phosphodiesterase beta-4 [K05858; EC 3.1.4.11]
  PLCB2 (127016387): 1-phosphatidylinositol 4,5-bisphosphate phosphodiesterase beta-2 [K05858; EC 3.1.4.11]
  CAMK2D (127016062): calcium/calmodulin-dependent protein kinase type II subunit delta isoform X1 [K04515; EC 2.7.11.17]
  CAMK2G (127017677): calcium/calmodulin-dependent protein kinase type II subunit gamma isoform X1 [K04515; EC 2.7.11.17]
  CAMK2A (127022094): calcium/calmodulin-dependent protein kinase type II subunit alpha isoform X1 [K04515; EC 2.7.11.17]
  PPP3CA (127015470): protein phosphatase 3 catalytic subunit alpha isoform X1 [K04348; EC 3.1.3.16]
  PPP3CB (127018001): serine/threonine-protein phosphatase 2B catalytic subunit beta isoform isoform X1 [K04348; EC 3.1.3.16]
  PPP3CC (127025276): serine/threonine-protein phosphatase 2B catalytic subunit gamma isoform [K04348; EC 3.1.3.16]
  PPP3R1 (127014414): calcineurin subunit B type 1 isoform X1 [K06268]
  PRKCA (127024139): LOW QUALITY PROTEIN: protein kinase C alpha type [K02677; EC 2.7.11.13]
  PRKCB (127022394): protein kinase C beta type isoform X1 [K19662; EC 2.7.11.13]
  NFATC1 (127013295): nuclear factor of activated T-cells, cytoplasmic 1 [K04446]
  NFATC2 (127023186): nuclear factor of activated T-cells, cytoplasmic 2 [K17332]
  NFATC3 (127021349): nuclear factor of activated T-cells, cytoplasmic 3 isoform X1 [K17333]

Compounds on the reference map, across all species
Calcium cation

Related pathways
  MAPK signaling pathway; Cell cycle; p53 signaling pathway; Ubiquitin mediated proteolysis; TGF-beta signaling pathway; Focal adhesion; Adherens junction
